Pathway: Alcoholism - Neogale vison (American mink)
KEGG pathway nvs05034
Organism: Neogale vison (American mink) (Eukaryotes > Animals > Mammals > Carnivora)
Genes are placed on KEGG's reference pathway by orthology. The organism may not use every step.
Class: Human Diseases > Substance dependence

[Interactions and regulation (reference wiring, genes placed by orthology)]
* Key: -> activation, -| inhibition, => induced expression, =| repressed expression, --- binding, -+- dissociation, ..> indirect effect, -/- lost interaction, ... state change.
* Ethanol -| GRIN1 group (GRIN1, GRIN2A, GRIN2B, GRIN2C, GRIN2D, GRIN3A, GRIN3B)
* HDAC1 group (HDAC1, HDAC2, HDAC3, HDAC4, HDAC5, HDAC6, HDAC7, HDAC8, HDAC9, HDAC10, HDAC11, 122912289 [HDAC1_2]) --- the complex of 122889349 [H2A] group (122889349 [H2A], 122891471 [H2A], 122892062 [H2A], 122896484 [H2A], 122896921 [H2A], 122896954 [H2A], 122896987 [H2A], 122897344 [H2A], 122897345 [H2A], 122897911 [H2A], 122897914 [H2A], 122897915 [H2A], 122898829 [H2A], 122900464 [H2A], 122900466 [H2A], 122900471 [H2A], 122900750 [H2A], 122904666 [H2A], 122908952 [H2A], 122912355 [H2A], 122913431 [H2A], 122913841 [H2A], 122913859 [H2A], 122913871 [H2A], 122913882 [H2A], 122913889 [H2A], 122913900 [H2A], 122913909 [H2A], 122913919 [H2A], 122913930 [H2A], 122913939 [H2A], 122913947 [H2A], 122913958 [H2A], 122913970 [H2A], 122913980 [H2A], 122915082 [H2A]) + 122896548 [H2B] group (122896548 [H2B], 122896553 [H2B], 122896554 [H2B], 122896555 [H2B], 122897597 [H2B], 122897916 [H2B], 122900465 [H2B], 122900468 [H2B], 122900470 [H2B], 122900473 [H2B], 122901152 [H2B], 122905208 [H2B], 122913442 [H2B], 122913990 [H2B], 122914001 [H2B], 122914012 [H2B], 122914023 [H2B], 122914034 [H2B], 122914045 [H2B], 122914053 [H2B], 122914064 [H2B], 122914076 [H2B], 122914086 [H2B], 122914097 [H2B], 122914107 [H2B], 122914118 [H2B], 122914129 [H2B], 122914415 [H2B], 122915076 [H2B])
* HAT1 --- the complex of 122891787 [H4] group (122891787 [H4], 122900476 [H4], 122909164 [H4], 122914151 [H4], 122914162 [H4], 122914173 [H4], 122914185 [H4], 122914194 [H4], 122914205 [H4], 122914283 [H4], 122914291 [H4], 122914300 [H4], 122914311 [H4]) + H3-4 group (H3-4, 122897165 [H3], 122897912 [H3], 122900469 [H3], 122905979 [H3], 122909219 [H3], 122909540 [H3], 122913549 [H3], 122913796 [H3], 122913805 [H3], 122913815 [H3], 122913823 [H3], 122913832 [H3], 122914262 [H3], 122914273 [H3], 122914321 [H3], 122918683 [H3])
* Dopamine -> DRD2; DRD1
* DRD2 -> GNAI3 group (GNAI3, GNAI1, GNAI2, GNAO1, GNB1, GNB2, GNB3, GNB4, GNB5, GNG2, GNG3, GNG4, GNG5, GNG7, GNG8, GNG10, GNG11, GNG12, GNG14, GNG13, GNGT1, GNGT2, 122901985 [GNG5], 122906945 [GNG5])
* GNAI3 group -> ADCY5
* ADCY5 -> 3',5'-Cyclic AMP
* 3',5'-Cyclic AMP -> PRKACB/PRKACA
* PRKACB/PRKACA -> CREB1 group (CREB1, ATF2, ATF4, CREB3L2, CREB3L3, CREB3L1, CREB3, CREB3L4, CREB5, ATF6B) (phosphorylation)
* CREB1 group => CRH; NPY; BDNF
* BDNF -> NTRK2
* DRD1 -> 122915932 [GNAS]/122915933 [GNAS]
* 122915932 [GNAS]/122915933 [GNAS] -> ADCY5
* Ethanol -| SLC29A3/SLC29A1/SLC29A2
* Adenosine -> ADORA2A/ADORA2B
* ADORA2A/ADORA2B -> 122915932 [GNAS]/122915933 [GNAS]
* SOS2/SOS1 -> HRAS group (HRAS, KRAS, NRAS, 122899136 [NRAS])
* HRAS group -> ARAF/BRAF/RAF1
* ARAF/BRAF/RAF1 -> MAP2K1 (phosphorylation)
* MAP2K1 -> MAPK3/MAPK1 (phosphorylation)
* MAPK3/MAPK1 => PDYN (indirect effect)
* CALML3 group (CALML3, CALML4, CALM1, CALML6, CALM3, CALM2, 122891509 [CALM]) -> CAMKK1/CAMKK2; HRAS group
* MAPK3/MAPK1 -> CREB1 group (indirect effect)
* CREB1 group => FOSB
* CAMKK1/CAMKK2 -> CAMK4
* CAMK4 -> CREB1 group (phosphorylation)
* PRKACB/PRKACA -> PPP1R1B; GRIN1 group (phosphorylation)
* PPP1R1B -| PPP1CC/PPP1CA/PPP1CB
* PPP1CC/PPP1CA/PPP1CB -| GRIN1 group (dephosphorylation)

[Genes]
* 122896959: amine oxidase [flavin-containing] A [K00274; EC 1.4.3.4]
* MAOB (122897259): amine oxidase [flavin-containing] B isoform X1 [K00274; EC 1.4.3.4]
* TH (122914591): tyrosine 3-monooxygenase [K00501; EC 1.14.16.2]
* CAMKK1 (122906820): calcium/calmodulin-dependent protein kinase kinase 1 [K00908; EC 2.7.11.17]
* DDC (122904652): aromatic-L-amino-acid decarboxylase [K01593; EC 4.1.1.28, 4.1.1.105]
* 122891509: calmodulin-like [K02183]
* CALML3 (122891793): calmodulin-like protein 3 [K02183]
* CALML4 (122893865): calmodulin-like protein 4 [K02183]
* CALM1 (122894399): calmodulin-1 [K02183]
* CALML6 (122898670): calmodulin-like protein 6 [K02183]
* CALM3 (122911918): calmodulin-3 [K02183]
* CALM2 (122916371): calmodulin-2 [K02183]
* HRAS (122913220): GTPase HRas isoform X1 [K02833]
* SOS2 (122894274): son of sevenless homolog 2 isoform X1 [K03099]
* SOS1 (122915138): son of sevenless homolog 1 isoform X1 [K03099]
* DRD1 (122892614): D(1A) dopamine receptor [K04144]
* DRD2 (122913972): dopamine receptor D2 [K04145]
* ADORA2A (122903224): adenosine receptor A2a [K04266]
* ADORA2B (122906802): adenosine receptor A2b [K04267]
* PRKACB (122900129): cAMP-dependent protein kinase catalytic subunit beta isoform X1 [K04345; EC 2.7.11.11]
* PRKACA (122909651): cAMP-dependent protein kinase catalytic subunit alpha [K04345; EC 2.7.11.11]
* GNG12 (122900073): guanine nucleotide-binding protein G(I)/G(S)/G(O) subunit gamma-12 [K04347]
* GNG14 (122909693): putative guanine nucleotide-binding protein G(I)/G(S)/G(O) subunit gamma-14 [K04347]
* BDNF (122912801): brain-derived neurotrophic factor isoform X1 [K04355]
* NTRK2 (122917648): BDNF/NT-3 growth factors receptor isoform X1 [K04360; EC 2.7.10.1]
* GRB2 (122905991): growth factor receptor-bound protein 2 [K04364]
* BRAF (122905138): serine/threonine-protein kinase B-raf isoform X1 [K04365; EC 2.7.11.1]
* RAF1 (122909192): RAF proto-oncogene serine/threonine-protein kinase isoform X1 [K04366; EC 2.7.11.1]
* MAP2K1 (122892965): dual specificity mitogen-activated protein kinase kinase 1 [K04368; EC 2.7.12.2]
* MAPK3 (122895342): mitogen-activated protein kinase 3 [K04371; EC 2.7.11.24]
* MAPK1 (122903200): mitogen-activated protein kinase 1 [K04371; EC 2.7.11.24]
* ATF4 (122891883): cyclic AMP-dependent transcription factor ATF-4 [K04374]
* ATF2 (122902614): cyclic AMP-dependent transcription factor ATF-2 isoform X1 [K04450]
* GNAO1 (122911436): guanine nucleotide-binding protein G(o) subunit alpha isoform X1 [K04534]
* GNB1 (122899348): guanine nucleotide-binding protein G(I)/G(S)/G(T) subunit beta-1 [K04536]
* GNB2 (122896086): guanine nucleotide-binding protein G(I)/G(S)/G(T) subunit beta-2 [K04537]
* GNB4 (122908715): guanine nucleotide-binding protein subunit beta-4 [K04538]
* GNB5 (122892946): guanine nucleotide-binding protein subunit beta-5 [K04539]
* GNG3 (122913015): guanine nucleotide-binding protein G(I)/G(S)/G(O) subunit gamma-3 [K04540]
* GNG4 (122898876): guanine nucleotide-binding protein G(I)/G(S)/G(O) subunit gamma-4 isoform X1 [K04541]
* GNG5 (122900135): guanine nucleotide-binding protein G(I)/G(S)/G(O) subunit gamma-5 [K04542]
* 122901985: guanine nucleotide-binding protein G(I)/G(S)/G(O) subunit gamma-5 [K04542]
* 122906945: guanine nucleotide-binding protein G(I)/G(S)/G(O) subunit gamma-5 [K04542]
* GNG7 (122909910): guanine nucleotide-binding protein G(I)/G(S)/G(O) subunit gamma-7 [K04543]
* GNG8 (122913893): guanine nucleotide-binding protein G(I)/G(S)/G(O) subunit gamma-8 [K04544]
* GNG10 (122917352): guanine nucleotide-binding protein G(I)/G(S)/G(O) subunit gamma-10 [K04545]
* GNG11 (122904822): guanine nucleotide-binding protein G(I)/G(S)/G(O) subunit gamma-11 [K04546]
* GNG13 (122895413): guanine nucleotide-binding protein G(I)/G(S)/G(O) subunit gamma-13 [K04547]
* GNGT1 (122904821): guanine nucleotide-binding protein G(T) subunit gamma-T1 [K04548]
* GNGT2 (122906603): guanine nucleotide-binding protein G(I)/G(S)/G(O) subunit gamma-T2 [K04549]
* GNAI3 (122900295): guanine nucleotide-binding protein G(i) subunit alpha-3 [K04630]
* GNAI1 (122904758): guanine nucleotide-binding protein G(i) subunit alpha-1 isoform X1 [K04630]
* GNAI2 (122909406): guanine nucleotide-binding protein G(i) subunit alpha-2 [K04630]
* 122915932: guanine nucleotide-binding protein G(s) subunit alpha [K04632]
* 122915933: guanine nucleotide-binding protein G(s) subunit alpha [K04632]
* SLC6A3 (122902425): sodium-dependent dopamine transporter [K05036]
* GRIN1 (122917067): glutamate receptor ionotropic, NMDA 1 isoform X1 [K05208]
* GRIN2A (122895385): glutamate receptor ionotropic, NMDA 2A isoform X1 [K05209]
* GRIN2B (122891466): glutamate receptor ionotropic, NMDA 2B [K05210]
* GRIN2C (122907539): glutamate receptor ionotropic, NMDA 2C isoform X1 [K05211]
* GRIN2D (122911876): glutamate receptor ionotropic, NMDA 2D [K05212]
* GRIN3A (122917392): glutamate receptor ionotropic, NMDA 3A isoform X1 [K05213]
* GRIN3B (122909954): glutamate receptor ionotropic, NMDA 3B [K05214]
* NPY (122904066): pro-neuropeptide Y [K05232]
* CRH (122904555): corticotropin-releasing hormone [K05256]
* CAMK4 (122916928): calcium/calmodulin-dependent protein kinase type IV [K05869; EC 2.7.11.17]
* CREB1 (122902244): cyclic AMP-responsive element-binding protein 1 isoform X1 [K05870]
* HDAC1 (122899699): histone deacetylase 1 [K06067; EC 3.5.1.98]
* HDAC2 (122903407): histone deacetylase 2 isoform X1 [K06067; EC 3.5.1.98]
* 122912289: histone deacetylase 1 [K06067; EC 3.5.1.98]
* PPP1CC (122903431): serine/threonine-protein phosphatase PP1-gamma catalytic subunit [K06269; EC 3.1.3.16]
* PPP1CA (122913185): serine/threonine-protein phosphatase PP1-alpha catalytic subunit [K06269; EC 3.1.3.16]
* PPP1CB (122915195): serine/threonine-protein phosphatase PP1-beta catalytic subunit [K06269; EC 3.1.3.16]
* CAMKK2 (122903449): calcium/calmodulin-dependent protein kinase kinase 2 isoform X1 [K07359; EC 2.7.11.17]
* GNB3 (122892610): guanine nucleotide-binding protein G(I)/G(S)/G(T) subunit beta-3 [K07825]
* GNG2 (122893048): guanine nucleotide-binding protein G(I)/G(S)/G(O) subunit gamma-2 [K07826]
* KRAS (122892446): GTPase KRas isoform X1 [K07827]
* 122899136: LOW QUALITY PROTEIN: GTPase NRas-like [K07828]
* NRAS (122900359): GTPase NRas [K07828]
* ADCY5 (122908870): adenylate cyclase type 5 isoform X1 [K08045; EC 4.6.1.1]
* SLC18A2 (122901149): synaptic vesicular amine transporter [K08155]
* SLC18A1 (122919241): chromaffin granule amine transporter [K08155]
* ARAF (122897579): serine/threonine-protein kinase A-Raf isoform X1 [K08845; EC 2.7.11.1]
* FOSB (122911941): protein fosB isoform X1 [K09029]
* CREB5 (122904940): cyclic AMP-responsive element-binding protein 5 isoform X1 [K09047]
* CREB3L2 (122905111): cyclic AMP-responsive element-binding protein 3-like protein 2 isoform X1 [K09048]
* CREB3L3 (122910819): cyclic AMP-responsive element-binding protein 3-like protein 3 isoform X1 [K09048]
* CREB3L1 (122912878): cyclic AMP-responsive element-binding protein 3-like protein 1 [K09048]
* CREB3 (122917481): cyclic AMP-responsive element-binding protein 3 isoform X1 [K09048]
* CREB3L4 (122918221): cyclic AMP-responsive element-binding protein 3-like protein 4 isoform X1 [K09048]
* ATF6B (122911345): cyclic AMP-dependent transcription factor ATF-6 beta [K09049]
* 122889349: histone H2A.Z [K11251]
* 122891471: core histone macro-H2A.1 isoform X1 [K11251]
* 122892062: histone H2A.J [K11251]
* 122896484: histone H2A-like [K11251]
* 122896921: histone H2A-Bbd type 2/3-like [K11251]
* 122896954: histone H2A-Bbd type 1-like [K11251]
* 122896987: histone H2A-Bbd type 1-like [K11251]
* 122897344: histone H2A-Bbd type 2/3-like [K11251]
* 122897345: histone H2A-Bbd type 2/3-like [K11251]
* 122897911: LOW QUALITY PROTEIN: histone H2A type 2-A-like [K11251]
* 122897914: histone H2A type 2-C [K11251]
* 122897915: histone H2A type 2-B [K11251]
* 122898829: histone H2A type 2-C [K11251]
* 122900464: histone H2A type 2-B [K11251]
* 122900466: histone H2A type 2-A [K11251]
* 122900471: histone H2A type 2-A [K11251]
* 122900750: core histone macro-H2A.2 [K11251]
* 122904666: histone H2A.V [K11251]
* 122908952: histone H2A type 1-H-like [K11251]
* 122912355: histone H2AX [K11251]
* 122913431: histone H2A type 1-A [K11251]
* 122913841: histone H2A type 1-H-like [K11251]
* 122913859: histone H2A type 1-B [K11251]
* 122913871: histone H2A type 1-B [K11251]
* 122913882: histone H2A type 1-B [K11251]
* 122913889: histone H2A type 1-B [K11251]
* 122913900: histone H2A type 1-B [K11251]
* 122913909: histone H2A type 1-B [K11251]
* 122913919: histone H2A type 1-B [K11251]
* 122913930: histone H2A type 1-C [K11251]
* 122913939: histone H2A type 1-B [K11251]
* 122913947: histone H2A type 1-E [K11251]
* 122913958: histone H2A type 1-H-like [K11251]
* 122913970: histone H2A type 1-H-like [K11251]
* 122913980: histone H2A type 1-H [K11251]
* 122915082: histone H2A type 3 [K11251]
* 122896548: histone H2B-like [K11252]
* 122896553: late histone H2B.L4-like [K11252]
* 122896554: histone H2B-like [K11252]
* 122896555: late histone H2B.L1-like [K11252]
* 122897597: histone H2B-like [K11252]
* 122897916: histone H2B type 2-E [K11252]
* 122900465: histone H2B type 2-E [K11252]
* 122900468: histone H2B type 2-E [K11252]
* 122900470: histone H2B type 2-E [K11252]
* 122900473: histone H2B type 2-F [K11252]
* 122901152: histone H2B subacrosomal variant-like [K11252]
* 122905208: histone H2B type 2-E1 [K11252]
* 122913442: histone H2B type 1-A [K11252]
* 122913990: histone H2B type 1-C/E/F/G/I [K11252]
* 122914001: histone H2B type 1-K [K11252]
* 122914012: histone H2B type 1-C/E/F/G/I [K11252]
* 122914023: histone H2B type 1-C/E/F/G/I [K11252]
* 122914034: histone H2B type 1-M [K11252]
* 122914045: histone H2B type 1-C/E/F/G/I [K11252]
* 122914053: histone H2B type 1-C/E/F/G/I [K11252]
* 122914064: histone H2B type 1-K [K11252]
* 122914076: histone H2B type 1-C/E/F/G/I [K11252]
* 122914086: histone H2B type 1-K [K11252]
* 122914097: histone H2B type 1-C/E/F/G/I [K11252]
* 122914107: histone H2B type 1-C/E/F/G/I [K11252]
* 122914118: histone H2B type 1-C/E/F/G/I [K11252]
* 122914129: histone H2B type 1-B [K11252]
* 122914415: histone H2B type 1-C/E/F/G/I [K11252]
* 122915076: histone H2B type 3-B [K11252]
* 122897165: histone H3.3A-like [K11253]
* 122897912: histone H3 [K11253]
* 122900469: histone H3 [K11253]
* 122905979: histone H3.3A [K11253]
* 122909219: uncharacterized protein LOC122909219 [K11253]
* 122909540: histone H3.1-like [K11253]
* 122913549: histone H3.1 [K11253]
* 122913796: histone H3.1 [K11253]
* 122913805: histone H3.1 [K11253]
* 122913815: histone H3.1 [K11253]
* 122913823: histone H3.1 [K11253]
* 122913832: histone H3.1-like [K11253]
* 122914262: histone H3.1 [K11253]
* 122914273: histone H3.1 [K11253]
* 122914321: LOW QUALITY PROTEIN: uncharacterized protein LOC122914321 [K11253]
* H3-4 (122915090): histone H3.1 [K11253]
* 122918683: histone H3.3A [K11253]
* 122891787: histone H4 [K11254]
* 122900476: histone H4 [K11254]
* 122909164: histone H4 [K11254]
* 122914151: histone H4 [K11254]
* 122914162: histone H4 [K11254]
* 122914173: histone H4 [K11254]
* 122914185: histone H4 [K11254]
* 122914194: histone H4 [K11254]
* 122914205: histone H4 [K11254]
* 122914283: histone H4 [K11254]
* 122914291: histone H4 [K11254]
* 122914300: histone H4 [K11254]
* 122914311: histone H4 [K11254]
* HAT1 (122902591): histone acetyltransferase type B catalytic subunit isoform X1 [K11303; EC 2.3.1.48]
* HDAC3 (122890048): histone deacetylase 3 isoform X1 [K11404; EC 3.5.1.98]
* HDAC8 (122896867): histone deacetylase 8 isoform X1 [K11405; EC 3.5.1.98]
* HDAC4 (122902464): histone deacetylase 4 isoform X1 [K11406; EC 3.5.1.98]
* HDAC5 (122906148): histone deacetylase 5 isoform X1 [K11406; EC 3.5.1.98]
* HDAC6 (122896394): histone deacetylase 6 isoform X1 [K11407; EC 3.5.1.98]
* HDAC7 (122891064): histone deacetylase 7 isoform X1 [K11408; EC 3.5.1.98]
* HDAC9 (122904880): histone deacetylase 9 isoform X1 [K11409; EC 3.5.1.98]
* HDAC11 (122909160): histone deacetylase 11 [K11418; EC 3.5.1.98]
* SLC29A3 (122900765): equilibrative nucleoside transporter 3 isoform X1 [K15014]
* SLC29A1 (122908686): equilibrative nucleoside transporter 1 isoform X1 [K15014]
* SLC29A2 (122913152): equilibrative nucleoside transporter 2 isoform X1 [K15014]
* PPP1R1B (122907630): protein phosphatase 1 regulatory subunit 1B [K15494]
* PDYN (122916197): proenkephalin-B [K15840]
* SHC2 (122909991): SHC-transforming protein 2 isoform X1 [K17447]
* SHC3 (122917799): SHC-transforming protein 3 [K17448]
* SHC4 (122893234): SHC-transforming protein 4 isoform X1 [K17449]
* HDAC10 (122891459): polyamine deacetylase HDAC10 isoform X1 [K18671; EC 3.5.1.98]
